Folate Metabolism in Corynebacterium diphtheriae NCTC11397
Subsystem of EMBL GEMs Corynebacterium diphtheriae NCTC11397, a genome-scale metabolic model of Corynebacterium diphtheriae NCTC11397. It holds 11 reactions and 7 genes.
The model file names no subsystems; reactions are grouped by the subsystem or pathway that their identifiers have in BiGG, VMH, KEGG or MetaCyc, so a group may be only a fragment of its pathway.

1. Folate reductase (FOLR2), EC 1.5.1.3
   Nicotinamide adenine dinucleotide phosphate - reduced + Folate → 7,8-Dihydrofolate + Nicotinamide adenine dinucleotide phosphate  (cytosol)
   Genes: AT687_RS03550

2. Formate-tetrahydrofolate ligase (FTHFLi), EC 6.3.4.3
   ATP + Formate + 5,6,7,8-Tetrahydrofolate → 10-Formyltetrahydrofolate + ADP + Phosphate  (cytosol)
   Genes: AT687_RS06065

3. Methenyltetrahydrofolate cyclohydrolase (MTHFC), EC 3.5.4.9
   H2O + 5,10-Methenyltetrahydrofolate ⇌ 10-Formyltetrahydrofolate + H+  (cytosol)
   Genes: AT687_RS02685 or AT687_RS06065

4. Glycolaldehyde dehydrogenase (GCALDD), EC 1.2.1.21
   Glycolaldehyde + H2O + Nicotinamide adenine dinucleotide → Glycolate + 2 H+ + Nicotinamide adenine dinucleotide - reduced  (cytosol)
   Genes: AT687_RS10730

5. 2-amino-4-hydroxy-6-hydroxymethyldihydropteridine diphosphokinase (HPPK)
   ATP + 2 Amino 4 hydroxy 6 hydroxymethyl 7 8 dihydropteridine → AMP + H+ + 2 Amino 4 hydroxy 6 hydroxymethyl 7 8 dihydropteridine diphosphate  (cytosol)
   Genes: folK

6. Dihydropteroate synthase (FOLD3), EC 2.5.1.15
   4-Aminobenzoate + 2 Amino 4 hydroxy 6 hydroxymethyl 7 8 dihydropteridine diphosphate → Dihydropteroate + Diphosphate  (cytosol)
   Genes: folP or folP

7. Methylenetetrahydrofolate dehydrogenase (NADP) (MTHFD), EC 1.5.1.5
   5,10-Methylenetetrahydrofolate + Nicotinamide adenine dinucleotide phosphate ⇌ 5,10-Methenyltetrahydrofolate + Nicotinamide adenine dinucleotide phosphate - reduced  (cytosol)
   Genes: AT687_RS02685

8. Methylenetetrahydrofolate dehydrogenase  NAD (MTHFD2i), EC 1.5.1.15
   5,10-Methylenetetrahydrofolate + Nicotinamide adenine dinucleotide → 5,10-Methenyltetrahydrofolate + Nicotinamide adenine dinucleotide - reduced  (cytosol)
   Genes: AT687_RS02685

9. 5,10-methylenetetrahydrofolate reductase (NADH) (MTHFR2), EC 1.5.1.20
   2 H+ + 5,10-Methylenetetrahydrofolate + Nicotinamide adenine dinucleotide - reduced → 5-Methyltetrahydrofolate + Nicotinamide adenine dinucleotide  (cytosol)
   Genes: metF

10. 5,10-methylenetetrahydrofolate reductase (NADH) (MTHFR2_1), EC 1.5.1.20
   H+ + 5,10-Methylenetetrahydrofolate + Nicotinamide adenine dinucleotide - reduced → 5-Methyltetrahydrofolate + Nicotinamide adenine dinucleotide  (cytosol)
   Genes: metF

11. 5 10 methylenetetrahydrofolatereductase  NADPH (MTHFR3), EC 1.5.1.20
   2 H+ + 5,10-Methylenetetrahydrofolate + Nicotinamide adenine dinucleotide phosphate - reduced → 5-Methyltetrahydrofolate + Nicotinamide adenine dinucleotide phosphate  (cytosol)
   Genes: metF